Halobacteriovorax marinus SJ

Carbohydrate-active enzymes of this genome, by CAZy family (locus or protein name [GenBank protein]).
Taxonomy ID: 862908
Lineage: cellular organisms; Bacteria; Pseudomonadati; Bdellovibrionota; Bacteriovoracia; Bacteriovoracales; Halobacteriovoraceae; Halobacteriovorax; Halobacteriovorax marinus
Glycoside Hydrolases (GH) in 13 proteins; GlycosylTransferases (GT) in 40 proteins; Carbohydrate Esterases (CE) in 2 proteins; Carbohydrate-Binding Modules (CBM) in 2 proteins

GH3 (2): BMS_2465 [CBW27258.1]; BMS_3230 [CBW27981.1]
GH14 (2): BMS_2879 [CBW27652.1]; BMS_1056 [CBW25940.1]
GH23 (4): BMS_1908 [CBW26724.1]; BMS_3205 [CBW27956.1]; BMS_3404 [CBW28147.1]; BMS_3432 [CBW28174.1]
GH23+CBM50 (1): BMS_2974 [CBW27739.1]
GH23+CBM50+CBM50 (1): BMS_2397 [CBW27193.1]
GH25 (1): BMS_0873 [CBW25764.1]
GH113 (1): BMS_1563 [CBW26415.1]
GH171 (1): BMS_1681 [CBW26521.1]
GT2 (13): BMS_0335 [CBW25259.1]; BMS_0373 [CBW25292.1]; BMS_0378 [CBW25296.1]; BMS_0390 [CBW25308.1]; BMS_1565 [CBW26417.1]; BMS_3030 [CBW27792.1]; BMS_0394 [CBW25311.1]; BMS_1040 [CBW25924.1]; BMS_2248 [CBW27050.1]; BMS_2888 [CBW27660.1]; BMS_2991 [CBW27753.1]; BMS_3125 [CBW27882.1]; BMS_3239 [CBW27989.1]
GT4 (8): BMS_0327 [CBW25251.1]; BMS_0340 [CBW25263.1]; BMS_0389 [CBW25307.1]; BMS_2396 [CBW27192.1]; BMS_0347 [CBW25269.1]; BMS_0370 [CBW25289.1]; BMS_0375 [CBW25294.1]; BMS_3138 [CBW27895.1]
GT9 (3): BMS_0090 [CBW25030.1]; BMS_2403 [CBW27199.1]; BMS_1906 [CBW26722.1]
GT19 (1): BMS_0583 [CBW25492.1]
GT28 (1): BMS_0427 [CBW25344.1]
GT30 (1): BMS_1827 [CBW26648.1]
GT51 (3): BMS_1930 [CBW26746.1]; BMS_3348 [CBW28091.1]; BMS_3408 [CBW28151.1]
GT83 (1): BMS_0385 [CBW25303.1]
GT119 (2): BMS_2913 (MrdB) [CBW27683.1]; BMS_0064 (FtsW) [CBW25005.1]
GT121 (1): BMS_0329 [CBW25253.1]
GTnc (6): BMS_1316 [CBW26188.1]; BMS_0092 [CBW25032.1]; BMS_0364 [CBW25284.1]; BMS_0387 [CBW25305.1]; BMS_0392 [CBW25310.1]; BMS_3146 [CBW27903.1]
CE4 (1): BMS_1010 [CBW25894.1]
CE11 (1): BMS_3337 [CBW28081.1]